Organism: Streptococcus milleri. Proteins placed by automatic annotation (unreviewed entries).

Member: purine-nucleoside phosphorylase (EC 2.4.2.1). Genes: punA (NCTC11063_01224, A0A380L4E6)
  a purine 2'-deoxy-D-ribonucleoside + phosphate = a purine nucleobase + 2-deoxy-alpha-D-ribose 1-phosphate [RHEA:36431]

Pathway: purine nucleoside salvage (purine metabolism) in Streptococcus milleri.
